7,8-dihydroneopterin triphosphate biosynthesis in Schistosoma mansoni

Class: Cofactor biosynthesis. Proteins placed by automatic annotation (unreviewed entries).

Other members. Genes: A0A3Q0KDM0
